Organism: Setaria italica
Source: MapMan bin assignment (PLAZA 5.0)

Genes assigned to this bin (2):
- Seita.1G209600
- Seita.4G131700

MapMan bin: Protein homeostasis > ubiquitin-proteasome system > membrane-associated protein degradation > ER-associated protein degradation (ERAD) > HRD1 E3 ubiquitin ligase complex > E3 ubiquitin ligase component HRD1
Identifier: 19.2.4.2.1.1
Parent bin: Protein homeostasis > ubiquitin-proteasome system > membrane-associated protein degradation > ER-associated protein degradation (ERAD) > HRD1 E3 ubiquitin ligase complex
